Pyrimidine synthesis in Hydrotalea flava isolate 2
Subsystem of AGORA2 Hydrotalea flava isolate 2, a genome-scale metabolic model of Hydrotalea flava isolate 2, version 2.01. It holds 4 reactions and 5 genes.
Reactions are grouped by the subsystem they have in other AGORA2 strains.

1. Carbamoyl-Phosphate Synthase (Glutamine-Hydrolysing) (CBPS), EC 6.3.5.5
   2 ATP + L-glutamine + H2O + Bicarbonate -> 2 ADP + Carbamoyl phosphate + L-glutamate + 2 H+ + phosphate  (cytoplasm)
   Genes: BC379_RS03580 and unknown gene
   Rhea 18636; KEGG R00575; MetaNetX MNXR96485

2. Dihydroorotase (DHORTS), EC 3.5.2.3
   (S)-dihydroorotate + H2O <-> N-Carbamoyl-L-aspartate + H+  (cytoplasm)
   Genes: BC379_RS05140 or BC379_RS07470
   Rhea 24299; KEGG R01993; MetaNetX MNXR97428

3. Orotidine-5-Phosphate Decarboxylase (OMPDC), EC 4.1.1.23
   H+ + Orotidine 5-phosphate -> CO2 + UMP  (cytoplasm)
   Genes: BC379_RS01000
   Rhea 11599; KEGG R00965; MetaNetX MNXR102190

4. yUMP synthetase (YUMPS), EC 4.2.1.70
   alpha-D-Ribose 5-phosphate + uracil <-> H2O + Pseudouridine 5-phosphate  (cytoplasm)
   Genes: unknown gene and BC379_RS06580
   MetaNetX MNXR70083

Genes: BC379_RS03580, BC379_RS05140, BC379_RS07470, BC379_RS01000, BC379_RS06580